Glycolysis in Paenibacillus pinisoli

Class: Carbohydrate degradation. Proteins placed by automatic annotation (unreviewed entries).

Sub-pathway: D-glyceraldehyde 3-phosphate and glycerone phosphate from D-glucose
Step 2 of 4: glucose-6-phosphate isomerase (EC 5.3.1.9). Genes: pgi (D3P09_06740, A0A3A6PTN7)
  alpha-D-glucose 6-phosphate = beta-D-fructose 6-phosphate [RHEA:11816]
Step 3 of 4: 6-phosphofructokinase (EC 2.7.1.11). Genes: pfkA (D3P09_19275, A0A3A6PGY4)
  beta-D-fructose 6-phosphate + ATP = beta-D-fructose 1,6-bisphosphate + ADP + H(+) [RHEA:16109]

Sub-pathway: D-glyceraldehyde 3-phosphate from glycerone phosphate
Step 1 of 1: triose-phosphate isomerase (EC 5.3.1.1). Genes: tpiA (D3P09_13180, A0A3A6PU76)
  D-glyceraldehyde 3-phosphate = dihydroxyacetone phosphate [RHEA:18585]

Sub-pathway: pyruvate from D-glyceraldehyde 3-phosphate
Step 2 of 5: phosphoglycerate kinase (EC 2.7.2.3). Genes: pgk (D3P09_13185, A0A3A6PF03)
  (2R)-3-phosphoglycerate + ATP = (2R)-3-phospho-glyceroyl phosphate + ADP [RHEA:14801]
Step 3 of 5: phosphoglycerate mutase (2,3-diphosphoglycerate-dependent) (EC 5.4.2.11); phosphoglycerate mutase (2,3-diphosphoglycerate-independent) (EC 5.4.2.12). Genes: gpmI (D3P09_13175, A0A3A6PJ18)
  (2R)-2-phosphoglycerate = (2R)-3-phosphoglycerate [RHEA:15901]
Step 4 of 5: phosphopyruvate hydratase (EC 4.2.1.11). Genes: eno (D3P09_13170, A0A3A6PQ11)
  (2R)-2-phosphoglycerate = phosphoenolpyruvate + H2O [RHEA:10164]
Step 5 of 5: pyruvate kinase (EC 2.7.1.40). Genes: pyk (D3P09_22170, A0A3A6PFM2), pyk (D3P09_05825, A0A3A6PM87)
  pyruvate + ATP = phosphoenolpyruvate + ADP + H(+) [RHEA:18157]
